UDP-N-acetyl-alpha-D-glucosamine biosynthesis in Sphaeramia orbicularis

Class: Nucleotide-sugar biosynthesis. Proteins placed by automatic annotation (unreviewed entries).

Sub-pathway: N-acetyl-alpha-D-glucosamine 1-phosphate from alpha-D-glucosamine 6-phosphate (route I)
Step 1 of 2: glucosamine-phosphate N-acetyltransferase (EC 2.3.1.4). Genes: gnpnat1 (A0A673BTR2)
  D-glucosamine 6-phosphate + acetyl-CoA = N-acetyl-D-glucosamine 6-phosphate + CoA + H(+) [RHEA:10292]
Step 2 of 2: phosphoacetylglucosamine mutase (EC 5.4.2.3). Genes: pgm3 (A0A673C7F8)
  N-acetyl-alpha-D-glucosamine 1-phosphate = N-acetyl-D-glucosamine 6-phosphate [RHEA:23804]

Sub-pathway: alpha-D-glucosamine 6-phosphate from D-fructose 6-phosphate
Step 1 of 1: glutamine--fructose-6-phosphate transaminase (isomerizing) (EC 2.6.1.16). Genes: gfpt2 (A0A673AGD8)
  D-fructose 6-phosphate + L-glutamine = D-glucosamine 6-phosphate + L-glutamate [RHEA:13237]
